Homologous recombination - Triplophysa dalaica
KEGG pathway tdw03440
Organism: Triplophysa dalaica (Eukaryotes > Animals > Fishes > Cypriniformes)
Genes are placed on KEGG's reference pathway by orthology. The organism may not use every step.
Class: Genetic Information Processing > Replication and repair

Homologous recombination (HR) is essential for the accurate repair of DNA double-strand breaks (DSBs), potentially lethal lesions. HR takes place in the late S-G2 phase of the cell cycle and involves the generation of a single-stranded region of DNA, followed by strand invasion, formation of a Holliday junction, DNA synthesis using the intact strand as a template, branch migration and resolution. It is investigated that RecA/Rad51 family proteins play a central role. The breast cancer susceptibility protein Brca2 and the RecQ helicase BLM (Bloom syndrome mutated) are tumor suppressors that maintain genome integrity, at least in part, through HR.

Interactions and regulation (reference wiring, genes placed by orthology):
* Key: -> activation, -| inhibition, => induced expression, =| repressed expression, --- binding, -+- dissociation, ..> indirect effect, -/- lost interaction, ... state change.
* rad50 --- mre11a; rbbp8
* rad50 is linked to nbn (relation type not given)
* rbbp8 --- mre11a
* brip1 --- topbp1
* babam1 --- babam2; brcc3; abraxas1
* babam1 is linked to uimc1 (relation type not given)
* palb2 --- brca2
* brca2 --- sem1
* sycp3 -| brca2

Genes:
* 130432200: polyribonucleotide nucleotidyltransferase [K00962; EC 2.7.7.8]
* cdk1 (130437370): cyclin-dependent kinase 1 [K02087; EC 2.7.11.22, 2.7.11.23]
* cdk2 (130427402): cyclin-dependent kinase 2 [K02206; EC 2.7.11.22]
* mcm5 (130426799): DNA replication licensing factor MCM5 [K02209; EC 5.6.2.3]
* mcm7 (130437787): DNA replication licensing factor MCM7 isoform X1 [K02210; EC 5.6.2.3]
* mcm4 (130413270): DNA replication licensing factor MCM4 [K02212; EC 5.6.2.3]
* chek1 (130408027): serine/threonine-protein kinase CHEK1 [K02216; EC 2.7.11.1]
* pold1 (130425721): DNA polymerase delta catalytic subunit [K02327; EC 2.7.7.7]
* pold2 (130406899): DNA polymerase delta subunit 2 [K02328]
* mcm2 (130430020): DNA replication licensing factor MCM2 [K02540; EC 5.6.2.3]
* mcm3 (130434296): DNA replication licensing factor MCM3 [K02541; EC 5.6.2.3]
* mcm3l (130434455): MCM3 minichromosome maintenance deficient 3 (S. cerevisiae), like [K02541; EC 5.6.2.3]
* mcm6l (130417844): MCM6 minichromosome maintenance deficient 6, like isoform X1 [K02542; EC 5.6.2.3]
* mcm6 (130424731): DNA replication licensing factor MCM6 [K02542; EC 5.6.2.3]
* rad1 (130428861): cell cycle checkpoint protein [K02830; EC 3.1.11.2]
* ssbp1 (130421163): single-stranded DNA-binding protein, mitochondrial [K03111]
* top3b (130419855): DNA topoisomerase 3-beta-1 isoform X1 [K03165; EC 5.6.2.1]
* top3a (130426730): DNA topoisomerase 3-alpha [K03165; EC 5.6.2.1]
* pold3 (130407952): DNA polymerase delta subunit 3 [K03504]
* pold4 (130410489): DNA polymerase delta subunit 4 [K03505]
* tp53 (130419306): cellular tumor antigen p53 isoform X1 [K04451]
* 130424437: cellular tumor antigen p53-like [K04451]
* rad51 (130434853): DNA repair protein RAD51 homolog 1 [K04482]
* atm (130428577): serine-protein kinase ATM isoform X1 [K04728; EC 2.7.11.1]
* 130418135: serine/threonine-protein kinase ATR [K06640; EC 2.7.11.1]
* chek2 (130419886): serine/threonine-protein kinase CHEK2 [K06641; EC 2.7.11.1]
* rad17 (130419304): cell cycle checkpoint protein [K06662]
* rpa1 (130429195): replication protein A 70 kDa DNA-binding subunit [K07466]
* mlh1 (130432207): DNA mismatch repair protein MLH1 [K08734]
* msh6 (130431351): DNA mismatch repair protein MSH6 [K08737]
* brca2 (130429000): breast cancer type 2 susceptibility protein [K08775]
* mus81 (130422765): crossover junction endonuclease MUS81 [K08991; EC 3.1.22.-]
* slx4 (130430601): LOW QUALITY PROTEIN: structure-specific endonuclease subunit SLX4 [K10484]
* ube2nb (130420846): ubiquitin-conjugating enzyme E2Nb [K10580; EC 2.3.2.23]
* ube2na (130435944): ubiquitin-conjugating enzyme E2Na [K10580; EC 2.3.2.23]
* herc2 (130425198): E3 ubiquitin-protein ligase HERC2 isoform X1 [K10595; EC 2.3.2.26]
* rad18 (130424760): E3 ubiquitin-protein ligase RAD18 [K10627; EC 2.3.2.27]
* rnf8 (130434346): E3 ubiquitin-protein ligase rnf8 isoform X1 [K10667; EC 2.3.2.27]
* bard1 (130427108): BRCA1-associated RING domain protein 1 [K10683]
* ube2v1 (130410360): ubiquitin-conjugating enzyme E2 variant [K10704]
* ube2v2 (130413577): ubiquitin-conjugating enzyme E2 variant [K10704]
* topbp1 (130413663): DNA topoisomerase 2-binding protein 1 isoform X1 [K10728]
* recql4 (130415968): ATP-dependent DNA helicase Q4 [K10730; EC 5.6.2.4]
* rpa2 (130432512): replication protein A 32 kDa subunit [K10739]
* dna2 (130431774): DNA replication ATP-dependent helicase/nuclease DNA2 [K10742; EC 5.6.2.3, 3.1.-.-]
* exo1 (130437329): exonuclease 1 [K10746; EC 3.1.-.-]
* lig1 (130418483): DNA ligase 1 [K10747; EC 6.5.1.1, 6.5.1.6, 6.5.1.7]
* mre11a (130429164): double-strand break repair protein MRE11 [K10865]
* rad50 (130408149): DNA repair protein RAD50 [K10866; EC 3.6.-.-]
* nbn (130433121): nibrin isoform X1 [K10867]
* rad51c (130412160): RAD51-like protein 2 [K10870]
* rad51d (130418996): RAD51-like protein 3 [K10871]
* rad52 (130414019): DNA repair and recombination protein RAD52 [K10873]
* rad54l (130424951): DNA repair and recombination protein RAD54 and RAD54-like protein [K10875; EC 5.6.2.-]
* rad54b (130433327): DNA repair and recombination protein RAD54B [K10877; EC 5.6.2.-]
* xrcc2 (130413395): DNA-repair protein XRCC2 [K10879]
* xrcc3 (130434457): DNA-repair protein XRCC3 [K10880]
* sem1 (130415647): 26S proteasome complex subunit SEM1 [K10881]
* fancm (130436641): fanconi anemia group M protein [K10896]
* palb2 (130433550): partner and localizer of BRCA2 [K10897]
* wrn (130411363): bifunctional 3'-5' exonuclease/ATP-dependent helicase WRN isoform X1 [K10900; EC 5.6.2.4]
* blm (130435363): recQ-like DNA helicase BLM isoform X1 [K10901; EC 5.6.2.4]
* recql5 (130426385): ATP-dependent DNA helicase Q5 [K10902; EC 5.6.2.4]
* hus1 (130413195): HUS1 checkpoint protein [K10903]
* atrip (130429992): ATR interacting protein [K10905]
* rmi1 (130440385): RecQ-mediated genome instability protein 1 [K10990]
* rad9a (130438183): cell cycle checkpoint control protein RAD9A [K10994; EC 3.1.11.2]
* rtel1 (130410716): regulator of telomere elongation helicase 1 isoform X1 [K11136; EC 5.6.2.3]
* 130407818: core histone macro-H2A.1 [K11251]
* 130411637: histone H2A [K11251]
* 130411762: histone H2A.V [K11251]
* 130413946: histone H2A-like [K11251]
* 130414111: histone H2A-like [K11251]
* 130414341: histone H2A-like [K11251]
* 130414343: histone H2A-like [K11251]
* 130414347: histone H2A-like [K11251]
* 130414638: histone H2A-like [K11251]
* 130414736: histone H2A-like [K11251]
* 130419560: histone H2A.V [K11251]
* 130420153: histone H2AX [K11251]
* 130420430: histone H2A-like [K11251]
* 130420465: LOW QUALITY PROTEIN: late histone H2A.2.2-like [K11251]
* 130420477: histone H2A-like [K11251]
* 130420492: histone H2A-like [K11251]
* 130420494: histone H2A-like [K11251]
* 130420495: histone H2A-like [K11251]
* 130420496: histone H2A-like [K11251]
* 130420497: histone H2A-like [K11251]
* 130420498: histone H2A-like [K11251]
* 130420508: histone H2A-like [K11251]
* 130420742: histone H2A-like [K11251]
* 130420743: histone H2A-like [K11251]
* 130420744: histone H2A-like [K11251]
* 130420745: histone H2A-like [K11251]
* 130420747: histone H2A-like [K11251]
* 130420748: histone H2A-like [K11251]
* 130420749: histone H2A-like [K11251]
* 130420750: histone H2A-like [K11251]
* 130420751: histone H2A-like [K11251]
* 130420752: histone H2A-like [K11251]
* 130420753: histone H2A-like [K11251]
* 130420754: histone H2A-like [K11251]
* 130420755: histone H2A-like [K11251]
* 130420756: histone H2A-like [K11251]
* 130420758: histone H2A-like [K11251]
* 130420759: histone H2A-like [K11251]
* 130420760: histone H2A-like [K11251]
* 130420761: histone H2A-like [K11251]
* 130420762: histone H2A-like [K11251]
* 130420763: histone H2A-like [K11251]
* 130420765: histone H2A-like [K11251]
* 130420766: histone H2A-like [K11251]
* 130420767: histone H2A-like [K11251]
* 130420768: histone H2A-like [K11251]
* 130420813: histone H2A-like [K11251]
* 130420898: histone H2A-like [K11251]
* 130421214: histone H2A.V [K11251]
* 130421334: histone H2A-like [K11251]
* 130421335: histone H2A-like [K11251]
* 130421336: histone H2A-like [K11251]
* 130421338: histone H2A-like [K11251]
* 130421339: histone H2A-like [K11251]
* 130421340: histone H2A-like [K11251]
* 130421341: histone H2A-like [K11251]
* 130421342: histone H2A-like [K11251]
* 130421412: histone H2A-like [K11251]
* 130421414: histone H2A-like [K11251]
* 130421415: histone H2A-like [K11251]
* 130429736: histone H2A-like [K11251]
* 130429912: histone H2A-like [K11251]
* 130432239: core histone macro-H2A.2 [K11251]
* 130436557: histone H2A, sperm [K11251]
* pds5b (130428771): sister chromatid cohesion protein PDS5 homolog B [K11267]
* pds5a (130434681): sister chromatid cohesion protein PDS5 homolog A isoform X1 [K11267]
* 130413601: histone H1.0 [K11275]
* 130414333: histone H1-like [K11275]
* 130414334: histone H1-like [K11275]
* 130414335: histone H1-like [K11275]
* 130414336: histone H1-like [K11275]
* 130414405: histone H1-like [K11275]
* 130419584: histone H1 [K11275]
* 130420487: histone H1-like [K11275]
* 130420488: histone H1-like isoform X1 [K11275]
* 130420489: histone H1-like [K11275]
* 130420506: histone H1-like [K11275]
* 130420711: histone H1-like isoform X1 [K11275]
* 130420713: histone H1-like isoform X1 [K11275]
* 130420714: histone H1-like isoform X1 [K11275]
* 130420715: histone H1-like [K11275]
* 130420716: histone H1-like [K11275]
* 130420720: histone H1-like isoform X1 [K11275]
* 130420722: histone H1-like [K11275]
* 130420723: histone H1-like [K11275]
* 130420724: histone H1-like [K11275]
* 130420727: histone H1-like isoform X1 [K11275]
* 130420808: histone H1-like [K11275]
* 130420809: histone H1-like [K11275]
* 130421326: histone H1-like [K11275]
* 130421327: histone H1-like [K11275]
* 130421328: histone H1-like isoform X1 [K11275]
* 130421329: histone H1-like [K11275]
* 130421330: histone H1-like [K11275]
* 130421359: histone H1-like [K11275]
* 130421409: histone H1-like [K11275]
* 130421410: histone H1-like isoform X1 [K11275]
* h1-10 (130424776): histone H1.10 [K11275]
* 130430291: histone H1-like isoform X1 [K11275]
* brcc3 (130408454): lys-63-specific deubiquitinase BRCC36 [K11864; EC 3.4.19.-]
* babam2 (130437397): BRISC and BRCA1-A complex member 2 isoform X1 [K12173]
* slx1b (130420648): structure-specific endonuclease subunit SLX1 [K15078; EC 3.6.1.-]
* pif1 (130417967): ATP-dependent DNA helicase PIF1 [K15255; EC 5.6.2.3]
* gen1 (130421037): holliday junction resolvase GEN1/YEN1 [K15338; EC 3.1.-.-]
* brip1 (130429227): fanconi anemia group J protein [K15362; EC 5.6.2.3]
* rmi2 (130426322): RecQ-mediated genome instability protein 2 [K15365]
* pias4b (130417362): E3 SUMO-protein ligase PIAS4b isoform X1 [K16065; EC 2.3.2.27]
* pias4a (130430515): E3 SUMO-protein ligase PIAS4-A [K16065; EC 2.3.2.27]
* sycp3 (130414184): LOW QUALITY PROTEIN: synaptonemal complex protein 3 [K19528]
* rbbp8 (130413232): DNA endonuclease RBBP8 [K20773; EC 3.1.-.-]
* abraxas1 (130407904): BRCA1-A complex subunit Abraxas [K20774]
* uimc1 (130407798): BRCA1-A complex subunit RAP80 [K20775]
* babam1 (130410313): BRISC and BRCA1-A complex member 1 [K20776]
* rnf168 (130429084): LOW QUALITY PROTEIN: E3 ubiquitin-protein ligase rnf168 [K20779; EC 2.3.2.31]
* mdc1 (130433181): mediator of DNA damage checkpoint protein 1 [K20780]
* tp53bp1 (130418074): tumor suppressor p53-binding protein 1 [K20915]
* nsmce2 (130432573): E3 SUMO-protein ligase NSE2 [K22756; EC 2.3.2.-]
* fignl1 (130431637): fidgetin-like protein 1 [K22766; EC 5.6.2.-]
* smc5 (130411377): structural maintenance of chromosomes protein 5 [K22803]
* smc6 (130418330): structural maintenance of chromosomes protein 6 [K22804]
* smc6 (130436532): structural maintenance of chromosomes protein 6 [K22804]
* spidr (130413114): DNA repair-scaffolding protein [K22806]
* nsmce1 (130426810): non-structural maintenance of chromosomes element 1 homolog [K22817; EC 2.3.2.27]
* ndnl2 (130409733): non-structural maintenance of chromosomes element 3 [K22823]
* nsmce4a (130431951): non-structural maintenance of chromosomes element 4 [K22825]
* zswim7 (130419639): zinc finger SWIM domain-containing protein 7 [K25770]
